MapMan bin: Carbohydrate metabolism > starch metabolism > degradation > phosphorylation > phosphoglucan, water dikinase (PWD)
Species: Glycine max
Database: MapMan bin assignment (PLAZA 5.0)
Identifier: 3.2.3.1.2
Parent bin: Carbohydrate metabolism > starch metabolism > degradation > phosphorylation

Genes assigned to this bin (2):
- Glyma.10G298000
- Glyma.20G249000
